Purine nucleoside salvage in Hymenobacter mucosus

Class: Purine metabolism. Proteins placed by automatic annotation (unreviewed entries).

Other members. Genes: SAMN06269173_10843 (A0A238ZHB3)
